1891644.4 (emmamglass/ProbioticsAndWomensHealth): Vitamin B6 metabolism
Organism: Epidermidibacterium keratini
12 reactions and 8 genes.
The model file names no subsystems; reactions are grouped by the subsystem or pathway that their identifiers have in BiGG, VMH, KEGG or MetaCyc, so a group may be only a fragment of its pathway.
Gene identifiers with a prefix, such as rhj:HZY79_12550, appear to be sequence matches in KEGG and can belong to other species.

- 4-(Phosphonooxy)-threonine + NAD ⇌ 2-Amino-3-oxo-4-phosphonooxybutyrate + NADH + H+ in the cytosol. NAD-dependent threonine 4-phosphate dehydrogenase (EC 1.1.1.262), encoded by rhj:HZY79_12550.
- H+ + 2-Amino-3-oxo-4-phosphonooxybutyrate → 3-Amino-2-oxopropyl phosphate + CO2 in the cytosol. rxn05116, encoded by rhj:HZY79_12550.
- 4-(Phosphonooxy)-threonine + 2-Oxoglutarate ⇌ 2-Oxo-3-hydroxy-4-phosphobutanoate + L-Glutamate in the cytosol. O-Phospho-4-hydroxy-L-threonine:2-oxoglutarate aminotransferase (EC 2.6.1.52), encoded by eke:EK0264_13195.
- Pyridoxol + NADP ⇌ Pyridoxal + NADPH + H+ in the cytosol. PYRIDOXINE-4-DEHYDROGENASE-RXN (EC 1.1.1.65), encoded by rru:Rru_A1059 or bur:Bcep18194_B2855 or rub:GBA63_15735.
- ATP + Pyridoxal ⇌ ADP + Pyridoxal phosphate + H+ in the cytosol. Rxnbwi-11.D (EC 2.7.1.35), encoded by eke:EK0264_07900.
- H2O + 4-(Phosphonooxy)-threonine → 4-Hydroxy-L-threonine + Phosphate in the cytosol. O-Phospho-4-hydroxy-L-threonine phospho-lyase (adding water) (EC 4.2.3.1), encoded by eke:EK0264_16285.
- O2 + Pyridoxol → H2O2 + Pyridoxal in the cytosol. Pyridoxine:oxygen oxidoreductase (deaminating) (EC 1.1.3.12, 1.4.3.5), encoded by eke:EK0264_13200.
- PM + H2O + O2 → NH3 + H2O2 + Pyridoxal in the cytosol. Pyridoxamine:oxygen oxidoreductase (deaminating) (EC 1.4.3.5), encoded by eke:EK0264_13200.
- ATP + Pyridoxol ⇌ ADP + H+ + Pyridoxine phosphate in the cytosol. 2.7.1.35 (Plastidal) (EC 2.7.1.-), encoded by eke:EK0264_07900.
- Pyridoxine phosphate + O2 → Pyridoxal phosphate + H2O2 in the cytosol. 1.4.3.5 (Plastidal), encoded by eke:EK0264_13200.
- ATP + PM ⇌ ADP + H+ + Pyridoxamine phosphate in the cytosol. 2.7.1.35 (Plastidal), encoded by eke:EK0264_07900.
- Pyridoxamine phosphate + H2O + O2 → NH3 + Pyridoxal phosphate + H2O2 in the cytosol. 1.4.3.5 (Plastidal), encoded by eke:EK0264_13200.

Genes: rhj:HZY79_12550, eke:EK0264_13195, rru:Rru_A1059, bur:Bcep18194_B2855, rub:GBA63_15735, eke:EK0264_16285, eke:EK0264_13200, eke:EK0264_07900